Organism: Roseivirga seohaensis subsp. aquiponti. Proteins placed by automatic annotation (unreviewed entries).

Sub-pathway: heme O from protoheme
Step 1 of 1: heme o synthase (EC 2.5.1.141). Genes: ctaB (OB69_14175, A0A0L8AJ36)
  heme b + (2E,6E)-farnesyl diphosphate + H2O = Fe(II)-heme o + diphosphate [RHEA:28070]

Pathway: heme O biosynthesis (porphyrin-containing compound metabolism) in Roseivirga seohaensis subsp. aquiponti.
